One subsystem of 2834113.3 (emmamglass/ProbioticsAndWomensHealth), a genome-scale metabolic model of Alistipes montrealensis: 4 reactions and 3 genes.
The model file names no subsystems; reactions are grouped by the subsystem or pathway that their identifiers have in BiGG, VMH, KEGG or MetaCyc, so a group may be only a fragment of its pathway.
The model names genes by KEGG entries, such as ges:VT84_03795. These are probably homologs, not this organism's own genes.

1. 4-Glutathionyl Cyclophosphamide Hydrolase, EC 2.5.1.18
   Aldophosphamide + GSH <=> 4-Glutathionyl cyclophosphamide + H2O  (cytosol)
   Genes: ges:VT84_03795 or acou:A5CBH24_21770

2. 2-phenyl-1,3-propanediol monocarbamate:NAD+ oxidoreductase, EC 1.1.1.1
   2-Phenyl-1,3-propanediol monocarbamate + NAD <=> 3-Carbamoyl-2-phenylpropionaldehyde + NADH + H+  (cytosol)
   Genes: mmp:MMP0802

3. 4-hydroxy-5-phenyltetrahydro-1,3-oxazin-2-one:NAD+ oxidoreductase, EC 1.1.1.1
   4-Hydroxy-5-phenyltetrahydro-1,3-oxazin-2-one + NAD => 5-Phenyl-1,3-oxazinane-2,4-dione + NADH + H+  (cytosol)
   Genes: mmp:MMP0802

4. alcophosphamide:NAD+ oxidoreductase, EC 1.1.1.1
   NADH + H+ + Aldophosphamide <=> Alcophosphamide + NAD  (cytosol)
   Genes: mmp:MMP0802

Subsystem: Drug metabolism - cytochrome P450